Glutathione metabolism - Baudoinia panamericana
KEGG pathway bcom00480
Organism: Baudoinia panamericana (Eukaryotes > Fungi > Ascomycetes > Dothideomycetes)
Projected from a reference pathway through KEGG orthologs, so not all of it need apply to this organism.
Only part of this genome's gene assignments is listed here.
Class: Metabolism > Metabolism of other amino acids

## Glutathione biosynthesis, glutamate => glutathione (module M00118, complete in this genome)
1. L-Glutamate => gamma-L-Glutamyl-L-cysteine. ATP + L-Glutamate + L-Cysteine <=> ADP + Orthophosphate + gamma-L-Glutamyl-L-cysteine (R00894, EC 6.3.2.2). Catalysed by glutamate---cysteine ligase catalytic subunit: BAUCODRAFT_64949; glutamate---cysteine ligase regulatory subunit: BAUCODRAFT_146300.
2. gamma-L-Glutamyl-L-cysteine => Glutathione. ATP + gamma-L-Glutamyl-L-cysteine + Glycine <=> ADP + Orthophosphate + Glutathione (R00497, EC 6.3.2.3). Catalysed by glutathione synthase: BAUCODRAFT_432785.

## Further reactions
* 5-Oxoproline => L-Glutamate. ATP + 5-Oxoproline + 2 H2O <=> ADP + Orthophosphate + L-Glutamate (R00251, EC 3.5.2.9). Catalysed by 5-oxoprolinase (ATP-hydrolysing): BAUCODRAFT_499325.
* NADPH + Glutathione disulfide => NADP+ + Glutathione. 2 Glutathione + NADP+ <=> Glutathione disulfide + NADPH + H+ (R00115, EC 1.8.1.7). Catalysed by glutathione reductase (NADPH): BAUCODRAFT_449844.
* Glutathione => Cys-Gly + L-Glutamate. Glutathione + H2O <=> Cys-Gly + L-Glutamate (R00494, EC 3.4.19.13). Catalysed by gamma-glutamyltranspeptidase / glutathione hydrolase: BAUCODRAFT_78475, BAUCODRAFT_79975.
* Glutathione + L-Amino acid => (5-L-Glutamyl)-L-amino acid + Cys-Gly. Glutathione + L-Amino acid <=> Cys-Gly + (5-L-Glutamyl)-L-amino acid (R01262, EC 2.3.2.2). Catalysed by gamma-glutamyltranspeptidase / glutathione hydrolase: BAUCODRAFT_78475, BAUCODRAFT_79975.
* RX + Glutathione => R-S-Glutathione. RX + Glutathione <=> Halide + R-S-Glutathione (R03522, EC 2.5.1.18). Catalysed by glutathione S-transferase: BAUCODRAFT_115363, BAUCODRAFT_125231, BAUCODRAFT_144076, BAUCODRAFT_148317, BAUCODRAFT_187903, BAUCODRAFT_21851, BAUCODRAFT_28726, BAUCODRAFT_34844, BAUCODRAFT_39601, BAUCODRAFT_62112, BAUCODRAFT_64718, BAUCODRAFT_65848; glutathione dehydrogenase/transferase: BAUCODRAFT_38792, BAUCODRAFT_67640, BAUCODRAFT_75408.
* R-S-Glutathione => R-S-Cysteinylglycine + L-Glutamate. R-S-Glutathione + H2O <=> R-S-Cysteinylglycine + L-Glutamate (R03916, EC 2.3.2.2). Catalysed by gamma-glutamyltranspeptidase / glutathione hydrolase: BAUCODRAFT_78475, BAUCODRAFT_79975.
* Glutathione <=> Cys-Gly + 5-Oxoproline (R11861, EC 4.3.2.7). Catalysed by glutathione-specific gamma-glutamylcyclotransferase: BAUCODRAFT_535917.
* Glutathione => Glutathione disulfide. 2 Glutathione + ROOH <=> Glutathione disulfide + H2O + ROH (R12578, EC 1.11.1.27). Catalysed by glutaredoxin/glutathione-dependent peroxiredoxin: BAUCODRAFT_135368, BAUCODRAFT_92977.
* Tryparedoxin => Tryparedoxin disulfide. 2'-Deoxyribonucleoside diphosphate + Tryparedoxin disulfide + H2O <=> Ribonucleoside diphosphate + Tryparedoxin (R08363, EC 1.17.4.1). Catalysed by ribonucleoside-diphosphate reductase subunit M1: BAUCODRAFT_138578; ribonucleoside-diphosphate reductase subunit M2: BAUCODRAFT_66775.
* Trypanothione => Trypanothione disulfide. 2'-Deoxyribonucleoside diphosphate + Trypanothione disulfide + H2O <=> Ribonucleoside diphosphate + Trypanothione (R08364, EC 1.17.4.1). Catalysed by ribonucleoside-diphosphate reductase subunit M1: BAUCODRAFT_138578; ribonucleoside-diphosphate reductase subunit M2: BAUCODRAFT_66775.
* NADP+ => NADPH. Isocitrate + NADP+ <=> 2-Oxoglutarate + CO2 + NADPH + H+ (R00267, EC 1.1.1.42). Catalysed by isocitrate dehydrogenase: BAUCODRAFT_78276.
* NADP+ => NADPH. 6-Phospho-D-gluconate + NADP+ <=> D-Ribulose 5-phosphate + CO2 + NADPH + H+ (R01528, EC 1.1.1.44). Catalysed by 6-phosphogluconate dehydrogenase: BAUCODRAFT_34841, BAUCODRAFT_63981.
* NADP+ => NADPH. beta-D-Glucose 6-phosphate + NADP+ <=> D-Glucono-1,5-lactone 6-phosphate + NADPH + H+ (R02736, EC 1.1.1.363, 1.1.1.49). Catalysed by glucose-6-phosphate 1-dehydrogenase: BAUCODRAFT_450434.
* L-Ornithine => Putrescine. L-Ornithine <=> Putrescine + CO2 (R00670, EC 4.1.1.17). Catalysed by ornithine decarboxylase: BAUCODRAFT_127023.
* Putrescine => Spermidine. S-Adenosylmethioninamine + Putrescine <=> 5'-Methylthioadenosine + Spermidine (R01920, EC 2.5.1.16). Catalysed by spermidine synthase: BAUCODRAFT_65644.
* Cadaverine => Aminopropylcadaverine. S-Adenosylmethioninamine + Cadaverine <=> 5'-Methylthioadenosine + Aminopropylcadaverine (R08359, EC 2.5.1.16). Catalysed by spermidine synthase: BAUCODRAFT_65644.

## Modules complete in this genome
* Glutathione biosynthesis, glutamate => glutathione (M00118)
